# PTPRG
Organism: Callithrix jacchus

Receptors in cell-cell communication lists:
CNTN3: listed by ConnectomeDB2025; inferred from the human pair; PMID 20133774
CNTN4: listed by ConnectomeDB2025; inferred from the human pair; PMID 20133774
CNTN5: listed by ConnectomeDB2025; inferred from the human pair; PMID 20133774
CNTN6: listed by ConnectomeDB2025; inferred from the human pair; PMID 20133774